ORUFI06G06220 targets
Oryza rufipogon, PlantRegMap

Method: promoter scan with the factor's binding motif, no further support

Genes with the motif in their promoter (247):
ORUFI01G46790, ORUFI01G23640, ORUFI08G24910, ORUFI06G30250, ORUFI03G31910, ORUFI09G12790, ORUFI06G26930, ORUFI01G38210, EPlORUG00000000570, ORUFI09G00790, ORUFI03G29460, ORUFI07G20900, ORUFI05G26220, ORUFI03G42640, ORUFI12G11210, ORUFI01G06860, ORUFI03G10730, ORUFI05G15600, ORUFI08G12440, ORUFI03G38980, ORUFI02G19370, ORUFI01G37710, ORUFI01G46710, ORUFI01G47240, ORUFI01G28370,
ORUFI09G07950, ORUFI02G24020, ORUFI03G02590, ORUFI07G13370, ORUFI07G22370, ORUFI05G20580, ORUFI06G02730, ORUFI08G20480, ORUFI07G10950, ORUFI02G28210, ORUFI09G17230, ORUFI03G37910, ORUFI02G28020, ORUFI02G24140, ORUFI12G13590, ORUFI11G10250, ORUFI01G34520, ORUFI04G08950, ORUFI05G28050, ORUFI12G20990, ORUFI08G06480, ORUFI10G06950, ORUFI06G29890, ORUFI05G02520, ORUFI12G09760,
ORUFI03G01140, ORUFI05G09130, ORUFI02G35900, ORUFI05G11580, ORUFI01G07520, ORUFI03G23720, ORUFI03G03970, ORUFI08G04780, ORUFI02G21110, ORUFI05G02000, ORUFI08G09690, ORUFI05G20990, ORUFI04G07390, ORUFI03G18100, ORUFI08G02600, ORUFI11G02780, ORUFI12G00290, ORUFI07G14800, ORUFI07G13170, ORUFI07G14720, ORUFI01G03420, ORUFI06G07970, ORUFI06G23290, ORUFI03G41790, ORUFI03G06660,
EPlORUG00000000522, ORUFI09G14830, ORUFI01G09130, ORUFI09G22000, ORUFI06G20170, ORUFI03G34860, ORUFI04G08860, ORUFI02G28030, ORUFI07G26190, ORUFI01G35800, ORUFI05G13510, ORUFI02G09490, ORUFI01G16960, ORUFI04G20810, ORUFI05G16620, ORUFI04G13690, ORUFI11G03040, ORUFI03G33190, ORUFI02G34720, ORUFI12G01680, EPlORUG00000003019, ORUFI04G31070, ORUFI04G07610, ORUFI12G15150, ORUFI12G15940,
ORUFI02G35910, ORUFI12G20690, ORUFI09G07560, ORUFI12G15260, ORUFI09G04720, ORUFI03G38990, ORUFI05G01800, ORUFI06G08450, ORUFI01G20730, ORUFI03G10690, ORUFI07G19800, ORUFI08G15890, ORUFI08G01190, ORUFI01G06170, ORUFI03G08940, ORUFI09G05200, EPlORUG00000000583, ORUFI05G04650, ORUFI01G13030, ORUFI01G28940, ORUFI07G05530, ORUFI02G15260, ORUFI04G19730, ORUFI07G09700, ORUFI01G32040,
ORUFI08G09570, ORUFI02G27940, ORUFI02G16220, ORUFI08G09960, ORUFI05G01710, ORUFI03G17720, ORUFI03G06120, ORUFI07G18190, ORUFI01G23680, ORUFI07G09030, ORUFI02G03360, ORUFI01G42740, ORUFI10G14070, EPlORUG00000001066, ORUFI09G17730, ORUFI08G19700, ORUFI07G04800, ORUFI01G33940, ORUFI09G05030, ORUFI05G17750, ORUFI08G00130, ORUFI07G05950, ORUFI03G16710, ORUFI03G16560, ORUFI09G09930,
EPlORUG00000002664, ORUFI08G07000, ORUFI03G08700, ORUFI03G28960, ORUFI12G09870, ORUFI02G07730, ORUFI04G30410, ORUFI08G08970, ORUFI10G10540, ORUFI04G12630, ORUFI10G00360, EPlORUG00000000557, ORUFI06G05590, ORUFI02G29810, ORUFI04G20270, ORUFI09G07960, ORUFI03G20340, ORUFI01G13310, ORUFI04G09210, ORUFI09G14770, ORUFI06G25730, ORUFI01G10130, ORUFI08G14590, ORUFI06G08160, ORUFI06G27450,
ORUFI08G25810, ORUFI06G10710, ORUFI12G20220, EPlORUG00000000788, ORUFI03G13380, ORUFI02G25790, ORUFI07G14980, ORUFI04G27000, ORUFI06G26620, ORUFI05G09430, ORUFI02G20560, ORUFI01G17700, ORUFI04G21680, ORUFI01G15640, ORUFI02G21390, ORUFI07G20910, ORUFI04G05780, ORUFI04G22600, ORUFI01G23780, ORUFI09G09420, ORUFI05G28080, ORUFI03G29930, ORUFI11G05010, ORUFI05G02340, ORUFI09G05390,
ORUFI04G26350, ORUFI04G02380, EPlORUG00000000977, ORUFI04G05640, ORUFI06G28590, ORUFI01G19390, ORUFI08G17580, ORUFI09G16200, ORUFI06G27460, ORUFI04G13210, ORUFI01G16670, EPlORUG00000002947, ORUFI01G38640, ORUFI05G06190, ORUFI03G37320, ORUFI02G13180, ORUFI12G11470, ORUFI07G17100, ORUFI03G28340, ORUFI03G07660, ORUFI03G01930, ORUFI07G00200, ORUFI04G21360, ORUFI11G05080, ORUFI06G12340,
ORUFI02G26840, ORUFI01G13800, ORUFI01G30630, ORUFI07G25500, ORUFI05G14190, ORUFI01G04110, ORUFI07G15020, ORUFI08G09770, ORUFI05G26310, ORUFI01G40370, ORUFI01G41790, ORUFI03G11560, ORUFI11G05070, ORUFI03G36580, EPlORUG00000000879, ORUFI04G10870, ORUFI02G37650, ORUFI02G19360, ORUFI09G17920, ORUFI03G14630, ORUFI03G43380, ORUFI06G18710
